UDP-N-acetyl-alpha-D-glucosamine biosynthesis in Salinibacterium xinjiangense

Class: Nucleotide-sugar biosynthesis. Proteins placed by automatic annotation (unreviewed entries).

Sub-pathway: UDP-N-acetyl-alpha-D-glucosamine from N-acetyl-alpha-D-glucosamine 1-phosphate
Step 1 of 1: UDP-N-acetylglucosamine diphosphorylase (EC 2.7.7.23); glucosamine-1-phosphate N-acetyltransferase (EC 2.3.1.157). Genes: glmU (SAMN06296378_0219, A0A2C8YB43)
  N-acetyl-alpha-D-glucosamine 1-phosphate + UTP + H(+) = UDP-N-acetyl-alpha-D-glucosamine + diphosphate [RHEA:13509]
  alpha-D-glucosamine 1-phosphate + acetyl-CoA = N-acetyl-alpha-D-glucosamine 1-phosphate + CoA + H(+) [RHEA:13725]
